MapMan bin: Cellular respiration > tricarboxylic acid cycle > 2-oxoglutarate dehydrogenase complex > component E1
Species: Prasinoderma coloniale
Database: MapMan bin assignment (PLAZA 5.0)
Identifier: 2.3.4.1
Parent bin: Cellular respiration > tricarboxylic acid cycle > 2-oxoglutarate dehydrogenase complex

Genes assigned to this bin (1):
- PRCOL_00001005
